# Carbon fixation in photosynthetic organisms - Cyclobacterium amurskyense
KEGG pathway camu00710
Organism: Cyclobacterium amurskyense (Prokaryotes > Bacteria > Bacteroidota > Cyclobacterium)
Genes are placed on KEGG's reference pathway by orthology. The organism may not use every step.
Only part of this genome's gene assignments is listed here.
Class: Metabolism > Energy metabolism

CAM (Crassulacean acid metabolism), dark (module M00168, complete in this genome)
1) Phosphoenolpyruvate + CO2 => Oxaloacetate. Orthophosphate + Oxaloacetate <=> H2O + Phosphoenolpyruvate + CO2 (R00345, EC 4.1.1.31). Catalysed by phosphoenolpyruvate carboxylase: CA2015_2804.
2) Oxaloacetate => (S)-Malate. (S)-Malate + NAD+ <=> Oxaloacetate + NADH + H+ (R00342, EC 1.1.1.37). Catalysed by malate dehydrogenase: CA2015_2326.

Further reactions
  3-Phospho-D-glycerate => 3-Phospho-D-glyceroyl phosphate. ATP + 3-Phospho-D-glycerate <=> ADP + 3-Phospho-D-glyceroyl phosphate (R01512, EC 2.7.2.3). Catalysed by phosphoglycerate kinase: CA2015_0565.
  3-Phospho-D-glyceroyl phosphate => D-Glyceraldehyde 3-phosphate. D-Glyceraldehyde 3-phosphate + Orthophosphate + NAD+ <=> 3-Phospho-D-glyceroyl phosphate + NADH + H+ (R01061, EC 1.2.1.12). Catalysed by glyceraldehyde 3-phosphate dehydrogenase (phosphorylating): CA2015_4466.
  D-Glyceraldehyde 3-phosphate <=> Glycerone phosphate (R01015, EC 5.3.1.1). Catalysed by triosephosphate isomerase (TIM): CA2015_1226.
  D-Fructose 1,6-bisphosphate => D-Fructose 6-phosphate. D-Fructose 1,6-bisphosphate + H2O <=> D-Fructose 6-phosphate + Orthophosphate (R00762, EC 3.1.3.11). Catalysed by fructose-1,6-bisphosphatase I: CA2015_1740.
  Oxaloacetate => Phosphoenolpyruvate. ATP + Oxaloacetate <=> ADP + Phosphoenolpyruvate + CO2 (R00341, EC 4.1.1.49). Catalysed by phosphoenolpyruvate carboxykinase (ATP): CA2015_4814.

Modules complete in this genome
  CAM (Crassulacean acid metabolism), dark (M00168)
